UMP biosynthesis via de novo pathway in Simocephalus serrulatus

Class: Pyrimidine metabolism. Proteins placed by automatic annotation (unreviewed entries).

Sub-pathway: orotate from (S)-dihydroorotate (quinone route)
Step 1 of 1: dihydroorotate dehydrogenase (quinone) (EC 1.3.5.2). Genes: EOG090X08P9 (A0A4Y7NNY6)
  (S)-dihydroorotate + a quinone = orotate + a quinol [RHEA:30187]
